Pathway: Riboflavin metabolism - Acinetobacter seifertii
KEGG pathway asei00740
Organism: Acinetobacter seifertii (Prokaryotes > Bacteria > other Gammaproteobacteria > Acinetobacter)
The steps and any description are KEGG's general ones. This genome's genes are matched to them by orthology.
Class: Metabolism > Metabolism of cofactors and vitamins

Riboflavin biosynthesis, plants and bacteria, GTP => riboflavin/FMN/FAD (module M00125, partly present):
1. GTP => 2,5-Diamino-6-(5-phospho-D-ribosylamino)pyrimidin-4(3H)-one. GTP + 4 H2O <=> Formate + 2,5-Diamino-6-(5-phospho-D-ribosylamino)pyrimidin-4(3H)-one + 2 Orthophosphate (R00425, EC 3.5.4.25). Catalysed by GTP cyclohydrolase II: ribA (I8T81_02105); 3,4-dihydroxy 2-butanone 4-phosphate synthase / GTP cyclohydrolase II: ribB (I8T81_00470).
2. 2,5-Diamino-6-(5-phospho-D-ribosylamino)pyrimidin-4(3H)-one => 5-Amino-6-(5'-phosphoribosylamino)uracil. 2,5-Diamino-6-(5-phospho-D-ribosylamino)pyrimidin-4(3H)-one + H2O <=> 5-Amino-6-(5'-phosphoribosylamino)uracil + Ammonia (R03459, EC 3.5.4.26). Catalysed by diaminohydroxyphosphoribosylaminopyrimidine deaminase / 5-amino-6-(5-phosphoribosylamino)uracil reductase: ribD (I8T81_17615).
3. 5-Amino-6-(5'-phosphoribosylamino)uracil => 5-Amino-6-(5'-phospho-D-ribitylamino)uracil. 5-Amino-6-(5'-phospho-D-ribitylamino)uracil + NADP+ <=> 5-Amino-6-(5'-phosphoribosylamino)uracil + NADPH + H+ (R03458, EC 1.1.1.193). Catalysed by diaminohydroxyphosphoribosylaminopyrimidine deaminase / 5-amino-6-(5-phosphoribosylamino)uracil reductase: ribD.
4. 5-Amino-6-(5'-phospho-D-ribitylamino)uracil => 5-Amino-6-(1-D-ribitylamino)uracil. Reaction R07280. No gene is listed for this step.
5. New starting compound: D-Ribulose 5-phosphate => L-3,4-Dihydroxybutan-2-one 4-phosphate. D-Ribulose 5-phosphate <=> L-3,4-Dihydroxybutan-2-one 4-phosphate + Formate (R07281, EC 4.1.99.12). Catalysed by 3,4-dihydroxy 2-butanone 4-phosphate synthase: ribB (I8T81_14905); 3,4-dihydroxy 2-butanone 4-phosphate synthase / GTP cyclohydrolase II: ribB.
6. 5-Amino-6-(1-D-ribitylamino)uracil + L-3,4-Dihydroxybutan-2-one 4-phosphate => 6,7-Dimethyl-8-(D-ribityl)lumazine. 5-Amino-6-(1-D-ribitylamino)uracil + L-3,4-Dihydroxybutan-2-one 4-phosphate <=> 6,7-Dimethyl-8-(D-ribityl)lumazine + 2 H2O + Orthophosphate (R04457, EC 2.5.1.78). Catalysed by 6,7-dimethyl-8-ribityllumazine synthase: ribE (I8T81_00465).
7. 6,7-Dimethyl-8-(D-ribityl)lumazine => Riboflavin. 2 6,7-Dimethyl-8-(D-ribityl)lumazine <=> Riboflavin + 5-Amino-6-(1-D-ribitylamino)uracil (R00066, EC 2.5.1.9). Catalysed by riboflavin synthase: I8T81_17605.
8. Riboflavin => FMN. ATP + Riboflavin <=> ADP + FMN (R00549, EC 2.7.1.26). Catalysed by riboflavin kinase / FMN adenylyltransferase: ribF (I8T81_18645).
9. FMN => FAD. ATP + FMN <=> Diphosphate + FAD (R00161, EC 2.7.7.2). Catalysed by riboflavin kinase / FMN adenylyltransferase: ribF.

Further reactions:
- FMN => Reduced FMN. Reduced FMN + NAD+ <=> FMN + NADH + H+ (R05705, EC 1.5.1.36). Catalysed by 4-hydroxyphenylacetate 3-hydroxylase, reductase component: I8T81_08730.
- FMN => Reduced FMN. Reduced FMN + NADP+ <=> FMN + NADPH + H+ (R05706, EC 1.5.1.38). Catalysed by FMN reductase: msuE (I8T81_00990).
- Riboflavin => Reduced riboflavin. Reduced riboflavin + NAD+ <=> Riboflavin + NADH + H+ (R09750, EC 1.5.1.36). Catalysed by 4-hydroxyphenylacetate 3-hydroxylase, reductase component: I8T81_08730.
- FAD => FADH2. FADH2 + NAD+ <=> FAD + NADH + H+ (R09748, EC 1.5.1.36). Catalysed by 4-hydroxyphenylacetate 3-hydroxylase, reductase component: I8T81_08730.
- Dimethylallyl diphosphate => Dimethylallyl phosphate. Dimethylallyl diphosphate + H2O <=> Dimethylallyl phosphate + Orthophosphate (R12896, EC 3.6.1.-). Catalysed by ADP-ribose diphosphatase: I8T81_17480.
- Prenol => Dimethylallyl phosphate. Prenol + ATP <=> Dimethylallyl phosphate + ADP (R12897, EC 2.7.1.-). Catalysed by hydroxyethylthiazole kinase: thiM (I8T81_07260).
